# Streptomycin biosynthesis - Crenobacter cavernae
KEGG pathway ccah00521
Organism: Crenobacter cavernae (Prokaryotes > Bacteria > Betaproteobacteria > Crenobacter)
Derived from the reference map by orthology, which does not show that the pathway is active here.
Class: Metabolism > Biosynthesis of other secondary metabolites

Streptomycin is an aminocyclitol-aminoglycoside antibiotic produced by Streptomyces griseus. Streptomycin consists of aminocyclitol (streptidine), 6-deoxyhexose (streptose), and N-methyl-L-glucosamine moieties, which are formed by independent biosynthetic pathways. All of the moieties are derived from D-glucose. The streptidine moiety is synthesized via myo-inositol, which is then oxidized at C-1 and transaminated to give scyllo-inosamine. After phosphorylation, the compound is transamidinated by arginine. The same procedure is repeated at the C-3 position. The streptose moiety is made from D-glucose via a dTDP-glucose pathway. The exact biosynthetic route for the N-methyl-L-glucosamine moiety is unknown, though the biosynthetic gene cluster have been proposed.

## dTDP-L-Rha biosynthesis, Glc-1P => dTDP-L-Rha (module M00793, complete in this genome)
Step 1: D-Glucose 1-phosphate => dTDP-glucose. dTTP + D-Glucose 1-phosphate <=> Diphosphate + dTDP-glucose (R02328, EC 2.7.7.24). Catalysed by glucose-1-phosphate thymidylyltransferase: rfbA (DWG20_00570), rfbA (DWG20_05990).
Step 2: dTDP-glucose => dTDP-4-oxo-6-deoxy-D-glucose. dTDP-glucose <=> dTDP-4-oxo-6-deoxy-D-glucose + H2O (R06513, EC 4.2.1.46). Catalysed by dTDP-glucose 4,6-dehydratase: rfbB (DWG20_00580), rfbB (DWG20_05980).
Step 3: dTDP-4-oxo-6-deoxy-D-glucose <=> dTDP-4-dehydro-beta-L-rhamnose (R06514, EC 5.1.3.13). Catalysed by dTDP-4-dehydrorhamnose 3,5-epimerase: rfbC (DWG20_00565), rfbC (DWG20_05995).
Step 4: dTDP-4-dehydro-beta-L-rhamnose => dTDP-L-rhamnose. dTDP-L-rhamnose + NADP+ <=> dTDP-4-dehydro-beta-L-rhamnose + NADPH + H+ (R02777, EC 1.1.1.133). Catalysed by dTDP-4-dehydrorhamnose reductase: rfbD (DWG20_00575), rfbD (DWG20_05985).

## Further reactions
D-Glucose 1-phosphate <=> D-Glucose 6-phosphate (R08639, EC 5.4.2.2). Catalysed by phosphomannomutase / phosphoglucomutase: DWG20_11680.
1D-myo-Inositol 3-phosphate => myo-Inositol. 1D-myo-Inositol 3-phosphate + H2O <=> myo-Inositol + Orthophosphate (R01187, EC 3.1.3.25). Catalysed by myo-inositol-1(or 4)-monophosphatase: DWG20_05885, DWG20_08650.
D-Glucose => D-Glucose 6-phosphate. ATP + D-Glucose <=> ADP + D-Glucose 6-phosphate (R00299, EC 2.7.1.2). Catalysed by glucokinase: DWG20_12260.

## Compounds on the reference map, across all species
D-Glucose; D-Glucose 6-phosphate; D-Glucose 1-phosphate; myo-Inositol; Streptomycin; dTDP-4-dehydro-beta-L-rhamnose; 2,4,6/3,5-Pentahydroxycyclohexanone; dTDP-glucose; Streptidine 6-phosphate; Streptomycin 6-phosphate; 1-Amino-1-deoxy-scyllo-inositol; Dihydrostreptomycin 6-phosphate; 1-Amino-1-deoxy-scyllo-inositol 4-phosphate; 1-Guanidino-1-deoxy-scyllo-inositol 4-phosphate; 1D-1-Guanidino-3-amino-1,3-dideoxy-scyllo-inositol; dTDP-L-rhamnose; dTDP-L-dihydrostreptose; 1D-myo-Inositol 3-phosphate; 1-Guanidino-1-deoxy-scyllo-inositol; 1D-1-Guanidino-1-deoxy-3-dehydro-scyllo-inositol; O-(1->4)-alpha-L-Dihydrostreptosyl-streptidine 6-phosphate; NDP-N-methyl-L-glucosamine; N1-Amidinostreptamine 6-phosphate; dTDP-4-oxo-6-deoxy-D-glucose

## Modules complete in this genome
dTDP-L-Rha biosynthesis, Glc-1P => dTDP-L-Rha (M00793)

## Related pathways
Polyketide sugar unit biosynthesis
